L-valine degradation in Oncorhynchus kisutch

Class: Amino-acid degradation. Proteins placed by automatic annotation (unreviewed entries).

Member: 3-hydroxyisobutyrate dehydrogenase (EC 1.1.1.31). Genes: LOC109903335 (A0A8C7DKF9), HIBADH (A0A8C7HBM6)
  3-hydroxy-2-methylpropanoate + NAD(+) = 2-methyl-3-oxopropanoate + NADH + H(+) [RHEA:17681]
Member: 3-hydroxyisobutyryl-CoA hydrolase (EC 3.1.2.4). Genes: HIBCH (A0A8C7FKH0)
  3-hydroxy-2-methylpropanoyl-CoA + H2O = 3-hydroxy-2-methylpropanoate + CoA + H(+) [RHEA:20888]
